Clusters of the STRING functional association network
Organism: Glycine max
Each line gives the genes, then the name.

I1LIU7_SOYBN, I1LPK5_SOYBN, I1MMK3_SOYBN, I1NCS4_SOYBN, K7KH74_SOYBN -> AP-5 complex subunit beta-1, and B3 domain-containing transcription factor LEC2-like
A0A0R0J5H3, C6T489_SOYBN, I1KGR1_SOYBN, I1KVP4_SOYBN, I1N0Y9_SOYBN, K7KFG0_SOYBN, K7KPU7_SOYBN, K7M842_SOYBN, K7MEN3_SOYBN, K7N4S8_SOYBN -> Protein heading date repressor 1, and ALOG family
A0A0R0J5H3, I1KGR1_SOYBN, I1KVP4_SOYBN, I1N0Y9_SOYBN, K7MEN3_SOYBN -> Protein heading date repressor 1, and B3 domain-containing transcription factor LEC2-like
A0A0R0EPX8, A0A0R0EZC2, A0A0R0I0A5, A0A0R0JZA5, GRF3, A0A0R0L9Z4, C6SYJ1_SOYBN, C6SZV3_SOYBN, C6T5I9_SOYBN, I1JPP2_SOYBN, I1KAZ6_SOYBN, I1KHR3_SOYBN, I1LHE1_SOYBN, I1LSA8_SOYBN, I1LUL3_SOYBN, GLYMA_U028700, I1MAF4_SOYBN, I1MKE7_SOYBN, I1MVX1_SOYBN, I1N4L9_SOYBN, I1NAK6_SOYBN, I1NCB4_SOYBN, I1NIS0_SOYBN, K7K4L8_SOYBN, K7KGX8_SOYBN, K7KLU3_SOYBN, K7L846_SOYBN, K7L929_SOYBN, K7LHN6_SOYBN, K7LHT4_SOYBN, K7LKL0_SOYBN, K7LXM7_SOYBN, K7LZR1_SOYBN, K7LZW4_SOYBN, GLYMA_U028600, K7MNJ4_SOYBN, K7MNJ5_SOYBN, K7MZ23_SOYBN -> Mixed, incl. Growth-regulating factor, and SS18 family
A0A0R0EZC2, GRF3, A0A0R0L9Z4, C6T5I9_SOYBN, I1KAZ6_SOYBN, I1KHR3_SOYBN, GLYMA_U028700, I1MAF4_SOYBN, I1MKE7_SOYBN, I1NAK6_SOYBN, I1NCB4_SOYBN, I1NIS0_SOYBN, K7KGX8_SOYBN, K7KLU3_SOYBN, K7L846_SOYBN, K7L929_SOYBN, K7LHT4_SOYBN, K7LZW4_SOYBN, GLYMA_U028600, K7MNJ4_SOYBN, K7MNJ5_SOYBN -> Growth-regulating factor, and SS18 family
A0A0R0EZC2, GRF3, A0A0R0L9Z4, I1MAF4_SOYBN, I1NAK6_SOYBN, I1NCB4_SOYBN, I1NIS0_SOYBN, K7KGX8_SOYBN, K7L929_SOYBN, K7LHT4_SOYBN, K7LZW4_SOYBN, GLYMA_U028600, K7MNJ4_SOYBN -> Regulation of nematode larval development, and Cell population proliferation
A0A0R0EZC2, GRF3, A0A0R0L9Z4, I1NAK6_SOYBN, I1NCB4_SOYBN, I1NIS0_SOYBN, K7LHT4_SOYBN, K7LZW4_SOYBN -> Regulation of nematode larval development, and SS18 family
C6T5I9_SOYBN, I1KHR3_SOYBN, I1MKE7_SOYBN, K7L846_SOYBN, K7MNJ5_SOYBN -> SS18 family, and Growth-regulating factor
A0A0R0KFI6, I1JUS4_SOYBN, I1JZP3_SOYBN, I1K995_SOYBN, I1KCT7_SOYBN, I1MTT8_SOYBN, K7M6R8_SOYBN, K7MMJ7_SOYBN -> Nucleologenesis, and La protein, xRRM domain
A0A0R0EPX8, A0A0R0I0A5, C6SYJ1_SOYBN, C6SZV3_SOYBN, I1JPP2_SOYBN, I1LSA8_SOYBN, I1LUL3_SOYBN, I1N4L9_SOYBN, K7LHN6_SOYBN, K7LKL0_SOYBN, K7LXM7_SOYBN, K7LZR1_SOYBN, K7MZ23_SOYBN -> DVL family, and Protein LONGIFOLIA 1/2
A0A0R0I0A5, C6SYJ1_SOYBN, C6SZV3_SOYBN, I1JPP2_SOYBN, I1LSA8_SOYBN, I1LUL3_SOYBN, K7LKL0_SOYBN, K7MZ23_SOYBN -> Formation of anatomical boundary, and DVL family
C6SYD4_SOYBN, C6T021_SOYBN, C6T1X9_SOYBN, C6T4T5_SOYBN, C6T587_SOYBN, C6TFV1_SOYBN, C6TG56_SOYBN, C6TJR4_SOYBN, I1J913_SOYBN, I1JBG8_SOYBN, I1JBY7_SOYBN, I1JHI6_SOYBN, I1JIY1_SOYBN, I1JQR1_SOYBN, I1K1N9_SOYBN, I1K2F1_SOYBN, I1K3Z6_SOYBN, I1K5B3_SOYBN, I1KB00_SOYBN, I1KCI9_SOYBN, I1KHQ0_SOYBN, I1KKS2_SOYBN, I1KL38_SOYBN, I1L304_SOYBN, I1L7Q4_SOYBN, I1L9D7_SOYBN, I1LDL3_SOYBN, I1LEN5_SOYBN, I1LHK4_SOYBN, I1LLT3_SOYBN, I1LZK6_SOYBN, I1M1T7_SOYBN, I1MBH0_SOYBN, I1MBX8_SOYBN, I1MES4_SOYBN, I1MKD1_SOYBN, I1MPG9_SOYBN, I1MY74_SOYBN, I1N143_SOYBN, I1N5M2_SOYBN, I1NBB6_SOYBN, I1ND26_SOYBN, I1ND67_SOYBN, I1NFT2_SOYBN, I1NGY4_SOYBN, K7KH54_SOYBN, K7L641_SOYBN, K7N0E1_SOYBN -> PADRE domain
C6SYD4_SOYBN, C6T021_SOYBN, C6T1X9_SOYBN, C6T4T5_SOYBN, C6TFV1_SOYBN, C6TG56_SOYBN, C6TJR4_SOYBN, I1J913_SOYBN, I1JBG8_SOYBN, I1JBY7_SOYBN, I1JHI6_SOYBN, I1JIY1_SOYBN, I1JQR1_SOYBN, I1K2F1_SOYBN, I1K3Z6_SOYBN, I1K5B3_SOYBN, I1KB00_SOYBN, I1KCI9_SOYBN, I1KHQ0_SOYBN, I1KKS2_SOYBN, I1KL38_SOYBN, I1L304_SOYBN, I1L7Q4_SOYBN, I1L9D7_SOYBN, I1LDL3_SOYBN, I1LEN5_SOYBN, I1LHK4_SOYBN, I1LLT3_SOYBN, I1LZK6_SOYBN, I1M1T7_SOYBN, I1MBH0_SOYBN, I1MBX8_SOYBN, I1MES4_SOYBN, I1MKD1_SOYBN, I1MPG9_SOYBN, I1MY74_SOYBN, I1N143_SOYBN, I1NBB6_SOYBN, I1ND67_SOYBN, I1NGY4_SOYBN, K7KH54_SOYBN, K7L641_SOYBN, K7N0E1_SOYBN -> PADRE domain
C6T021_SOYBN, C6T1X9_SOYBN, C6T4T5_SOYBN, C6TFV1_SOYBN, C6TG56_SOYBN, C6TJR4_SOYBN, I1J913_SOYBN, I1JBG8_SOYBN, I1JBY7_SOYBN, I1JIY1_SOYBN, I1JQR1_SOYBN, I1K2F1_SOYBN, I1K3Z6_SOYBN, I1K5B3_SOYBN, I1KCI9_SOYBN, I1KHQ0_SOYBN, I1KKS2_SOYBN, I1KL38_SOYBN, I1L304_SOYBN, I1L7Q4_SOYBN, I1L9D7_SOYBN, I1LDL3_SOYBN, I1LEN5_SOYBN, I1LHK4_SOYBN, I1LLT3_SOYBN, I1LZK6_SOYBN, I1M1T7_SOYBN, I1MBH0_SOYBN, I1MBX8_SOYBN, I1MES4_SOYBN, I1MPG9_SOYBN, I1MY74_SOYBN, I1N143_SOYBN, I1NBB6_SOYBN, I1ND67_SOYBN, I1NGY4_SOYBN, K7KH54_SOYBN, K7L641_SOYBN -> PADRE domain
C6T1X9_SOYBN, C6TFV1_SOYBN, C6TG56_SOYBN, C6TJR4_SOYBN, I1J913_SOYBN, I1JBG8_SOYBN, I1JBY7_SOYBN, I1JIY1_SOYBN, I1JQR1_SOYBN, I1K2F1_SOYBN, I1K3Z6_SOYBN, I1K5B3_SOYBN, I1KCI9_SOYBN, I1KKS2_SOYBN, I1KL38_SOYBN, I1L304_SOYBN, I1L7Q4_SOYBN, I1L9D7_SOYBN, I1LDL3_SOYBN, I1LEN5_SOYBN, I1LHK4_SOYBN, I1LZK6_SOYBN, I1M1T7_SOYBN, I1MBX8_SOYBN, I1MES4_SOYBN, I1MPG9_SOYBN, I1MY74_SOYBN, I1N143_SOYBN, I1NBB6_SOYBN, I1ND67_SOYBN, I1NGY4_SOYBN, K7L641_SOYBN -> PADRE domain
C6T1X9_SOYBN, C6TFV1_SOYBN, C6TG56_SOYBN, C6TJR4_SOYBN, I1JBG8_SOYBN, I1JBY7_SOYBN, I1JIY1_SOYBN, I1JQR1_SOYBN, I1K2F1_SOYBN, I1K3Z6_SOYBN, I1K5B3_SOYBN, I1KKS2_SOYBN, I1L304_SOYBN, I1L7Q4_SOYBN, I1L9D7_SOYBN, I1LEN5_SOYBN, I1LZK6_SOYBN, I1M1T7_SOYBN, I1MBX8_SOYBN, I1MES4_SOYBN, I1MPG9_SOYBN, I1MY74_SOYBN, I1N143_SOYBN, I1NBB6_SOYBN, I1ND67_SOYBN, I1NGY4_SOYBN, K7L641_SOYBN -> PADRE domain
C6TG56_SOYBN, C6TJR4_SOYBN, I1JBY7_SOYBN, I1JIY1_SOYBN, I1JQR1_SOYBN, I1K2F1_SOYBN, I1K3Z6_SOYBN, I1K5B3_SOYBN, I1KKS2_SOYBN, I1L7Q4_SOYBN, I1LEN5_SOYBN, I1LZK6_SOYBN, I1M1T7_SOYBN, I1MBX8_SOYBN, I1MPG9_SOYBN, I1MY74_SOYBN, I1N143_SOYBN, I1NBB6_SOYBN, I1ND67_SOYBN, I1NGY4_SOYBN -> PADRE domain
C6TJR4_SOYBN, I1JBY7_SOYBN, I1JIY1_SOYBN, I1JQR1_SOYBN, I1K2F1_SOYBN, I1K5B3_SOYBN, I1KKS2_SOYBN, I1L7Q4_SOYBN, I1LEN5_SOYBN, I1M1T7_SOYBN, I1MBX8_SOYBN, I1MPG9_SOYBN, I1MY74_SOYBN, I1N143_SOYBN, I1NGY4_SOYBN -> PADRE domain
C6TJR4_SOYBN, I1JBY7_SOYBN, I1JIY1_SOYBN, I1K5B3_SOYBN, I1LEN5_SOYBN, I1MBX8_SOYBN, I1MPG9_SOYBN, I1MY74_SOYBN, I1N143_SOYBN, I1NGY4_SOYBN -> Uncharacterized protein At1g76660-like, and PADRE domain
I1JBY7_SOYBN, I1K5B3_SOYBN, I1LEN5_SOYBN, I1MBX8_SOYBN, I1N143_SOYBN -> Uncharacterized protein At1g76660-like, and PADRE domain
B13-1-1, LOC100794207, A0A0R0GXS5, A0A0R0I9N6, A0A0R0IQ87, LOC100805848, A0A0R0J1T6, LOC100803521, A0A0R0JUR7, A0A368UM67, C6TE43_SOYBN, C6TG33_SOYBN, I1JA06_SOYBN, I1JDH5_SOYBN, I1JEZ2_SOYBN, I1K5K4_SOYBN, I1K5L2_SOYBN, I1KKV7_SOYBN, I1KLV9_SOYBN, I1KQB0_SOYBN, I1KXU3_SOYBN, I1KXU4_SOYBN, I1L089_SOYBN, I1L911_SOYBN, I1LCK5_SOYBN, I1LGK0_SOYBN, I1LVX4_SOYBN, I1M743_SOYBN, I1MFX3_SOYBN, I1MUW3_SOYBN, I1N1F6_SOYBN, K7KES3_SOYBN, K7KN09_SOYBN, K7LPL2_SOYBN, K7LZS8_SOYBN, K7MJG0_SOYBN -> Mixed, incl. SNARE associated Golgi protein, and Translation initiation factor 2A
B13-1-1, A0A0R0GXS5, A0A0R0IQ87, LOC100805848, A0A0R0JUR7, A0A368UM67, C6TE43_SOYBN, C6TG33_SOYBN, I1JA06_SOYBN, I1JDH5_SOYBN, I1JEZ2_SOYBN, I1K5K4_SOYBN, I1KKV7_SOYBN, I1KLV9_SOYBN, I1L911_SOYBN, I1LCK5_SOYBN, I1LGK0_SOYBN, I1N1F6_SOYBN, K7KES3_SOYBN, K7LPL2_SOYBN, K7LZS8_SOYBN, K7MJG0_SOYBN -> Mixed, incl. Translation initiation factor 2A, and METABOLIC NETWORK MODULATOR 1-like
B13-1-1, A0A0R0GXS5, A0A0R0IQ87, LOC100805848, A0A368UM67, I1JA06_SOYBN, I1JDH5_SOYBN, I1K5K4_SOYBN, I1KKV7_SOYBN, I1L911_SOYBN, I1LCK5_SOYBN, I1LGK0_SOYBN, I1N1F6_SOYBN, K7LZS8_SOYBN, K7MJG0_SOYBN -> Mixed, incl. METABOLIC NETWORK MODULATOR 1-like, and Ascorbate oxidase, third cupredoxin domain
A0A0R0GXS5, I1JA06_SOYBN, I1JDH5_SOYBN, I1KKV7_SOYBN, I1LGK0_SOYBN, K7MJG0_SOYBN -> METABOLIC NETWORK MODULATOR 1-like, and SNARE associated Golgi protein
B13-1-1, A0A0R0IQ87, A0A368UM67, I1LCK5_SOYBN, I1N1F6_SOYBN -> Mixed, incl. Ascorbate oxidase, third cupredoxin domain
A0A0R0JUR7, C6TG33_SOYBN, I1JEZ2_SOYBN, I1KLV9_SOYBN, K7KES3_SOYBN -> Translation initiation factor 2A, and histidyl-tRNA aminoacylation
A0A0R0I9N6, A0A0R0J1T6, I1K5L2_SOYBN, I1KQB0_SOYBN, I1KXU3_SOYBN, I1KXU4_SOYBN, I1L089_SOYBN, I1LVX4_SOYBN, I1M743_SOYBN, I1MUW3_SOYBN, K7KN09_SOYBN -> Mixed, incl. SNARE associated Golgi protein, and PADRE domain
A0A0R0J1T6, I1KQB0_SOYBN, I1LVX4_SOYBN, I1M743_SOYBN, I1MUW3_SOYBN, K7KN09_SOYBN -> Mixed, incl. SNARE associated Golgi protein, and PADRE domain
LOC778113, NAC8, I1JDP4_SOYBN, I1JZN7_SOYBN, I1KCU1_SOYBN, NLP2, I1LBL6_SOYBN, I1LI46_SOYBN, I1LWL6_SOYBN, I1N666_SOYBN, I1NIQ5_SOYBN, K7KKN2_SOYBN -> Zinc finger, Dof-type, and No apical meristem (NAM) protein
LOC778113, I1JDP4_SOYBN, I1JZN7_SOYBN, I1KCU1_SOYBN, I1LI46_SOYBN -> Zinc finger, Dof-type, and Casparian strip membrane protein domain
NAC8, NLP2, I1LBL6_SOYBN, I1LWL6_SOYBN, I1NIQ5_SOYBN -> No apical meristem (NAM) protein, and Myc-type, basic helix-loop-helix (bHLH) domain
A0A0R0ELG8, LOC100784553, LOC100779411, LOC100803860, C6SWX8_SOYBN, C6T480_SOYBN, I1J6J6_SOYBN, I1JCU4_SOYBN, I1JG54_SOYBN, I1JNJ9_SOYBN, I1KLK4_SOYBN, I1KTJ3_SOYBN, I1KWU6_SOYBN, I1KZS3_SOYBN, I1L1X8_SOYBN, I1L2N3_SOYBN, I1LEV9_SOYBN, I1LMP7_SOYBN, I1LS37_SOYBN, I1LVF8_SOYBN, I1M7W2_SOYBN, I1MEJ7_SOYBN, I1MHM1_SOYBN, I1MJK8_SOYBN, I1MM76_SOYBN, I1MNJ8_SOYBN, I1MS04_SOYBN, I1MZ42_SOYBN, I1N977_SOYBN, I1NEZ9_SOYBN -> Mixed, incl. PDDEXK-like family of unknown function, and Hs1pro-1 N-terminus
A0A0R0ELG8, LOC100784553, I1J6J6_SOYBN, I1JCU4_SOYBN, I1KTJ3_SOYBN, I1KWU6_SOYBN, I1KZS3_SOYBN, I1LEV9_SOYBN, I1LMP7_SOYBN, I1LVF8_SOYBN, I1M7W2_SOYBN, I1MJK8_SOYBN, I1MM76_SOYBN, I1MNJ8_SOYBN, I1MZ42_SOYBN -> Mixed, incl. Hs1pro-1 N-terminus, and Putative O-fucosyltransferase, plant
A0A0R0ELG8, I1J6J6_SOYBN, I1KTJ3_SOYBN, I1KWU6_SOYBN, I1KZS3_SOYBN, I1LEV9_SOYBN, I1LMP7_SOYBN, I1LVF8_SOYBN, I1MJK8_SOYBN, I1MM76_SOYBN -> Mixed, incl. Hs1pro-1 N-terminus, and Putative O-fucosyltransferase, plant
I1J6J6_SOYBN, I1KZS3_SOYBN, I1LEV9_SOYBN, I1MJK8_SOYBN, I1MM76_SOYBN -> PDDEXK-like family of unknown function, and Putative O-fucosyltransferase, plant
LOC100779411, LOC100803860, C6SWX8_SOYBN, C6T480_SOYBN, I1JG54_SOYBN, I1JNJ9_SOYBN, I1KLK4_SOYBN, I1L1X8_SOYBN, I1L2N3_SOYBN, I1LS37_SOYBN, I1MEJ7_SOYBN, I1MHM1_SOYBN, I1MS04_SOYBN, I1N977_SOYBN, I1NEZ9_SOYBN -> PDDEXK-like family of unknown function, and Protein of unknown function DUF761, plant
C6SWX8_SOYBN, I1JG54_SOYBN, I1L1X8_SOYBN, I1L2N3_SOYBN, I1MHM1_SOYBN, I1N977_SOYBN -> Mixed, incl. Protein of unknown function DUF761, plant
LOC100779411, C6T480_SOYBN, I1KLK4_SOYBN, I1LS37_SOYBN, I1NEZ9_SOYBN -> PDDEXK-like family of unknown function
A0A0R0EIG5, A0A0R0EWX1, A0A0R0F6N4, A0A0R0GIS2, A0A0R0H3F3, GMYABBY14, LOC100794595, A0A0R0IZS9, A0A0R0J092, LOC100794488, A0A0R0KJN7, A0A0R0L428, LOC100781434, A0A0R0LK12, C6T559_SOYBN, I1J7N4_SOYBN, I1JBX6_SOYBN, I1JCP2_SOYBN, I1JE03_SOYBN, I1JHU5_SOYBN, I1JQ94_SOYBN, I1JQ95_SOYBN, I1JRU8_SOYBN, I1JU01_SOYBN, I1K6D1_SOYBN, I1K8F2_SOYBN, I1KBK0_SOYBN, I1KJ87_SOYBN, I1KKF3_SOYBN, I1KN06_SOYBN, I1L423_SOYBN, I1L9K7_SOYBN, I1LEJ9_SOYBN, I1LMA2_SOYBN, I1LRL5_SOYBN, I1LU00_SOYBN, I1LU01_SOYBN, I1M491_SOYBN, I1M492_SOYBN, I1MBT5_SOYBN, I1MD28_SOYBN, I1MJX6_SOYBN, I1MNE6_SOYBN, I1MX72_SOYBN, I1NAU2_SOYBN, I1NAU9_SOYBN, I1NCF7_SOYBN, K7K4C9_SOYBN, K7K9K8_SOYBN, K7KLG1_SOYBN, K7KPI2_SOYBN, K7KPI3_SOYBN, K7KR67_SOYBN, K7KZG6_SOYBN, K7LBJ4_SOYBN, K7LN25_SOYBN, K7LNF7_SOYBN, K7MBH5_SOYBN, K7MLX2_SOYBN, K7N0R7_SOYBN -> Mixed, incl. E3 ubiquitin-protein ligase PUB22/23/24-like, and Branched-chain amino acid transmembrane transporter activity
A0A0R0EIG5, A0A0R0EWX1, A0A0R0H3F3, GMYABBY14, A0A0R0IZS9, A0A0R0J092, LOC100794488, A0A0R0KJN7, C6T559_SOYBN, I1J7N4_SOYBN, I1JBX6_SOYBN, I1JCP2_SOYBN, I1JHU5_SOYBN, I1JQ94_SOYBN, I1JQ95_SOYBN, I1JRU8_SOYBN, I1K6D1_SOYBN, I1KBK0_SOYBN, I1KJ87_SOYBN, I1KKF3_SOYBN, I1L423_SOYBN, I1L9K7_SOYBN, I1LEJ9_SOYBN, I1LMA2_SOYBN, I1LRL5_SOYBN, I1LU00_SOYBN, I1LU01_SOYBN, I1M491_SOYBN, I1M492_SOYBN, I1MBT5_SOYBN, I1MNE6_SOYBN, I1NAU2_SOYBN, I1NAU9_SOYBN, I1NCF7_SOYBN, K7K4C9_SOYBN, K7K9K8_SOYBN, K7KLG1_SOYBN, K7KPI2_SOYBN, K7KR67_SOYBN, K7LBJ4_SOYBN, K7LNF7_SOYBN -> E3 ubiquitin-protein ligase PUB22/23/24-like, and Kinesin-associated protein (KAP)
